Organism: Hibiscus syriacus. Proteins placed by automatic annotation (unreviewed entries).

Other members. Genes: F3Y22_tig00117027pilonHSYRG00034 (A0A6A2WNH3)

Pathway: tetrahydrofolylpolyglutamate biosynthesis (cofactor biosynthesis) in Hibiscus syriacus.
